Organism: Coffea canephora
Source: MapMan bin assignment (PLAZA 5.0)

Genes assigned to this bin (1):
- Cc10_g12920

MapMan bin: Carbohydrate metabolism > starch metabolism > degradation > sugar translocation > maltose transporter (MEX)
Identifier: 3.2.3.4.1
Parent bin: Carbohydrate metabolism > starch metabolism > degradation > sugar translocation
